Organism: Pseudactinotalea HY158, genome GCF_009660225.1 (Actinomycetota); 1 of 2 orthologous groups of one pathway present.

- AceB, Malate synthase (COG2225; EC 2.3.3.9): GCE65_RS05005 (WP_153877610.1, 528 aa)
Not found in this genome: AceA (COG2224)

Pathway or system: TCA cycle, glyoxylate bypass.
